MapMan bin: Carbohydrate metabolism > starch metabolism > degradation > dephosphorylation > phosphoglucan phosphatase (SEX4)
Species: Hordeum vulgare
Database: MapMan bin assignment (PLAZA 5.0)
Identifier: 3.2.3.2.1
Parent bin: Carbohydrate metabolism > starch metabolism > degradation > dephosphorylation

Genes assigned to this bin (1):
- Horvu_MOREX_4H01G517900
